MapMan bin: Protein homeostasis > ubiquitin-proteasome system > N-degron pathways > Ac/N-degron pathway
Species: Micromonas commoda
Database: MapMan bin assignment (PLAZA 5.0)
Identifier: 19.2.1.1
Parent bin: Protein homeostasis > ubiquitin-proteasome system > N-degron pathways
Child terms with annotated genes: Protein homeostasis > ubiquitin-proteasome system > N-degron pathways > Ac/N-degron pathway > Doa10 E3 ubiquitin ligase complex (2)

Protein homeostasis > ubiquitin-proteasome system > N-degron pathways > Ac/N-degron pathway > Doa10 E3 ubiquitin ligase complex (2):
- MCO14G158
- MCO12G395
